L-lysine biosynthesis via DAP pathway in Candidatus Kinetoplastidibacterium galati TCC219

Class: Amino-acid biosynthesis. Proteins placed by automatic annotation (unreviewed entries).

Sub-pathway: (S)-tetrahydrodipicolinate from L-aspartate
Step 1 of 4: aspartate kinase (EC 2.7.2.4). Genes: ST1E_0441 (M1M0Q3)
  L-aspartate + ATP = 4-phospho-L-aspartate + ADP [RHEA:23776]
Step 2 of 4: aspartate-semialdehyde dehydrogenase (EC 1.2.1.11). Genes: asd (ST1E_0504, M1MAK9)
  L-aspartate 4-semialdehyde + phosphate + NADP(+) = 4-phospho-L-aspartate + NADPH + H(+) [RHEA:24284]
Step 3 of 4: 4-hydroxy-tetrahydrodipicolinate synthase (EC 4.3.3.7). Genes: dapA (ST1E_0422, M1LXT0)
  L-aspartate 4-semialdehyde + pyruvate = (2S,4S)-4-hydroxy-2,3,4,5-tetrahydrodipicolinate + H2O + H(+) [RHEA:34171]
Step 4 of 4: 4-hydroxy-tetrahydrodipicolinate reductase (EC 1.17.1.8). Genes: dapB (ST1E_0920, M1M1Y4)
  (S)-2,3,4,5-tetrahydrodipicolinate + NAD(+) + H2O = (2S,4S)-4-hydroxy-2,3,4,5-tetrahydrodipicolinate + NADH + H(+) [RHEA:35323]
  (S)-2,3,4,5-tetrahydrodipicolinate + NADP(+) + H2O = (2S,4S)-4-hydroxy-2,3,4,5-tetrahydrodipicolinate + NADPH + H(+) [RHEA:35331]

Sub-pathway: LL-2,6-diaminopimelate from (S)-tetrahydrodipicolinate (succinylase route)
Step 1 of 3: 2,3,4,5-tetrahydropyridine-2,6-dicarboxylate N-succinyltransferase (EC 2.3.1.117). Genes: dapD (ST1E_0523, M1LXZ9)
  (S)-2,3,4,5-tetrahydrodipicolinate + succinyl-CoA + H2O = (S)-2-succinylamino-6-oxoheptanedioate + CoA [RHEA:17325]
Step 3 of 3: succinyl-diaminopimelate desuccinylase (EC 3.5.1.18). Genes: dapE (ST1E_0522, M1MAM5)
  N-succinyl-(2S,6S)-2,6-diaminopimelate + H2O = (2S,6S)-2,6-diaminopimelate + succinate [RHEA:22608]

Sub-pathway: DL-2,6-diaminopimelate from LL-2,6-diaminopimelate
Step 1 of 1: diaminopimelate epimerase (EC 5.1.1.7). Genes: dapF (ST1E_0130, M1MC44)
  (2S,6S)-2,6-diaminopimelate = meso-2,6-diaminopimelate [RHEA:15393]

Sub-pathway: L-lysine from DL-2,6-diaminopimelate
Step 1 of 1: diaminopimelate decarboxylase (EC 4.1.1.20). Genes: lysA (ST1E_0158, M1M2G8)
  meso-2,6-diaminopimelate + H(+) = L-lysine + CO2 [RHEA:15101]
